glycerophospholipid metabolism in Adiantum capillus-veneris
Subsystem of Model Exported from COBRA Toolbox (emilpaulitz/PCM), a genome-scale metabolic model of Adiantum capillus-veneris. It holds 4 reactions and 5 genes.

reaction | equation | compartment | EC | gene rule | PMID
phospholipase D | H2O, water [cytosol] + [GP0101] PC(16:0/18:2(9Z,12Z)) [outerChloroplastEnvelopeMembrane] -> Choline [cytosol] + H+, proton [cytosol] + [GP1001] PA(16:0/18:2(9Z,12Z)), eukaryotic [outerChloroplastEnvelopeMembrane] | several | 3.1.4.4 | - | -
phospholipase D | H2O, water [cytosol] + [GP0101] PC(18:2(9Z,12Z)/18:2(9Z,12Z)) [outerChloroplastEnvelopeMembrane] -> Choline [cytosol] + H+, proton [cytosol] + [GP1001] PA(18:2(9Z,12Z)/18:2(9Z,12Z)) [outerChloroplastEnvelopeMembrane] | several | 3.1.4.4 | - | -
sn-Glycerol-3-phosphate:NAD+ 2-oxidoreductase | NADH + H+, proton + Dihydroxyacetone phosphate -> NAD+ + sn-Glycerol 3-phosphate | chloroplast | 1.1.1.8 | - | -
sn-glycerol-3-phosphate:NADP+ 2-oxidoreductase | NADP+ + sn-Glycerol 3-phosphate -> NADPH + H+, proton + Dihydroxyacetone phosphate | chloroplast | 1.1.1.94 | GRMZM2G063258_T02.CDS or GRMZM2G063258_T03.CDS or GRMZM2G063258_T05.CDS or GRMZM2G063258_T04.CDS or GRMZM2G063258_T01.CDS | -